# RNA processing > RNA 3'-end processing > mRNA polyadenylation > Cleavage and Polyadenylation Specificity Factor (CPSF) complex > component Fip1

Organism: Physcomitrium patens
Source: MapMan bin assignment (PLAZA 5.0)

Genes assigned to this bin (2):
- LOC112288464 (uncharacterized LOC112288464)
- LOC112284675 (uncharacterized LOC112284675)

Identifier: 16.3.1.2.6
Parent bin: RNA processing > RNA 3'-end processing > mRNA polyadenylation > Cleavage and Polyadenylation Specificity Factor (CPSF) complex
